MapMan bin: Photosynthesis > photophosphorylation > cytochrome b6/f complex > assembly > CCB cytochrome b6 maturation system (system IV) > assembly factor (CCB3)
Species: Marchantia polymorpha
Database: MapMan bin assignment (MapMan store resource 538)
Identifier: 1.1.2.9.1.3
Parent bin: Photosynthesis > photophosphorylation > cytochrome b6/f complex > assembly > CCB cytochrome b6 maturation system (system IV)

Genes assigned to this bin (1):
- mapoly0101s0070
